Organism: Maribrevibacterium harenarium. Proteins placed by automatic annotation (unreviewed entries).

Sub-pathway: protoheme from protoporphyrin-IX
Step 1 of 1: protoporphyrin ferrochelatase (EC 4.98.1.1); coproporphyrin ferrochelatase (EC 4.99.1.9). Genes: hemH (FJM67_00330, A0A501X4T4)
  heme b + 2 H(+) = protoporphyrin IX + Fe(2+) [RHEA:22584]
  Fe-coproporphyrin III + 2 H(+) = coproporphyrin III + Fe(2+) [RHEA:49572]

Not placed at a step:
Other members. Genes: FJM67_03895 (A0A501X2R2)

Pathway: protoheme biosynthesis (porphyrin-containing compound metabolism) in Maribrevibacterium harenarium.
